Cell cycle organisation > organelle division > plastid division > FtsZ prokaryotic-tubulin filaments > component FtsZ1
Elaeis guineensis, MapMan bin assignment (PLAZA 5.0)

Identifier: 13.6.1.1.1
Parent bin: Cell cycle organisation > organelle division > plastid division > FtsZ prokaryotic-tubulin filaments

Genes assigned to this bin (2):
- p5.00_sc00096_p0071
- p5.00_sc00020_p0194
